Chorismate biosynthesis in Nocardioides mesophilus

Class: Metabolic intermediate biosynthesis. Proteins placed by automatic annotation (unreviewed entries).

Sub-pathway: chorismate from D-erythrose 4-phosphate and phosphoenolpyruvate
Step 1 of 7: 3-deoxy-7-phosphoheptulonate synthase (EC 2.5.1.54). Genes: H9L09_01075 (A0A7G9RGM3)
  D-erythrose 4-phosphate + phosphoenolpyruvate + H2O = 7-phospho-2-dehydro-3-deoxy-D-arabino-heptonate + phosphate [RHEA:14717]
Step 2 of 7: 3-dehydroquinate synthase (EC 4.2.3.4). Genes: aroB (H9L09_19075, A0A7G9RAB2)
  7-phospho-2-dehydro-3-deoxy-D-arabino-heptonate = 3-dehydroquinate + phosphate [RHEA:21968]
Step 3 of 7: 3-dehydroquinate dehydratase (EC 4.2.1.10). Genes: aroQ (H9L09_19080, A0A7G9RAB3)
  3-dehydroquinate = 3-dehydroshikimate + H2O [RHEA:21096]
Step 5 of 7: shikimate kinase (EC 2.7.1.71). Genes: aroK (H9L09_19070, A0A7G9RHT4)
  shikimate + ATP = 3-phosphoshikimate + ADP + H(+) [RHEA:13121]
Step 6 of 7: 3-phosphoshikimate 1-carboxyvinyltransferase (EC 2.5.1.19). Genes: aroA (H9L09_15550, A0A7G9R8K2)
  3-phosphoshikimate + phosphoenolpyruvate = 5-O-(1-carboxyvinyl)-3-phosphoshikimate + phosphate [RHEA:21256]
Step 7 of 7: chorismate synthase (EC 4.2.3.5). Genes: aroC (H9L09_19065, A0A7G9RAB1)
  5-O-(1-carboxyvinyl)-3-phosphoshikimate = chorismate + phosphate [RHEA:21020]
